Clusters of the STRING functional association network
Organism: Lactobacillus jensenii

DNA polymerase complex: dnaN, dnaX, APT14301.1, APT14899.1, holA
DNA topoisomerase, type IIA-like domain superfamily, and DNA replication initiation: gyrA, gyrB, recF, yaaA, dnaA
SOS response, and Mismatch repair: APT13977.1, APT14333.1, recA, uvrB, uvrA, lexA, APT14793.1, uvrC, mutS2, APT15145.1, ruvX, APT15147.1, alaS, APT15149.1, APT15150.1, dinB, ruvB, ruvA, mutL, mutS
Mixed, incl. Mismatch repair, and Holliday junction helicase complex: APT13977.1, mutS2, APT15145.1, ruvX, APT15147.1, alaS, APT15149.1, APT15150.1, ruvB, ruvA, mutL, mutS
Mismatch repair, and Holliday junction helicase complex: APT13977.1, mutS2, ruvB, ruvA, mutL, mutS
Mixed, incl. DHHA1 domain, and RNA 5-end processing: APT15145.1, ruvX, APT15147.1, alaS, APT15149.1, APT15150.1
SOS response: APT14333.1, recA, uvrB, uvrA, lexA, APT14793.1, uvrC, dinB
Mixed, incl. Ribonuclease J, domain 2, and Cell inner membrane: BUE77_RS02920, map, APT14413.1, rny, rnj, rnj-2, APT15224.1
Mixed, incl. Sigma-70 region 2 , and Ribonuclease III family: APT14275.1, cysS, mrnC, rlmB, APT14279.1
Mixed, incl. Nucleoside monophosphate metabolic process, and One carbon pool by folate: brnQ, APT13993.1, ribD, APT13994.1, ribB, ribH, guaC, purA, purB, APT14148.1, APT14173.1, APT14174.1, guaA, APT14182.1, adk, APT14272.1, tmk, glyA, APT14369.1, add, udk, hpt, APT14493.1, folD, APT14545.1, gmk, priA, fmt, rsmB, APT14551.1, pknB, rsgA, APT14555.1, ribF, apt, thyA, APT14635.1, APT14636.1, cdd, fhs, APT14903.1, APT14912.1, upp, tdk, BUE77_RS07630, APT15259.1
Nucleoside monophosphate metabolic process, and Hydrolase activity, acting on carbon-nitrogen (but not peptide) bonds, in cyclic amidines: brnQ, APT13993.1, ribD, APT13994.1, ribB, ribH, guaC, purA, purB, APT14148.1, APT14173.1, APT14174.1, guaA, APT14182.1, adk, APT14272.1, tmk, glyA, APT14369.1, add, udk, hpt, APT14493.1, folD, gmk, ribF, apt, thyA, APT14635.1, APT14636.1, cdd, fhs, APT14903.1, APT14912.1, upp, tdk, BUE77_RS07630, APT15259.1
Nucleoside monophosphate metabolic process, and One-carbon metabolism: guaC, purA, purB, APT14148.1, APT14173.1, APT14174.1, guaA, APT14182.1, adk, APT14272.1, tmk, glyA, APT14369.1, add, udk, hpt, APT14493.1, folD, gmk, apt, thyA, APT14635.1, APT14636.1, cdd, fhs, APT14903.1, APT14912.1, upp, tdk, BUE77_RS07630
Purine nucleoside monophosphate metabolic process, and UMP salvage: guaC, purA, purB, APT14173.1, APT14174.1, guaA, APT14182.1, adk, APT14369.1, add, udk, hpt, gmk, apt, cdd, APT14903.1, APT14912.1, upp, BUE77_RS07630
Purine nucleoside monophosphate metabolic process: guaC, purA, purB, guaA, adk, APT14369.1, hpt, gmk, apt, BUE77_RS07630
Purine biosynthesis, and GMP reductase complex: guaC, purA, purB, guaA, APT14369.1
Purine nucleotide salvage, and GDP metabolic process: adk, hpt, gmk, apt, BUE77_RS07630
Mixed, incl. UMP salvage, and Ribonucleoside hydrolase-like: APT14182.1, add, udk, cdd, APT14903.1, APT14912.1, upp
One carbon pool by folate, and Thymidylate kinase: APT14148.1, APT14272.1, tmk, glyA, APT14493.1, folD, thyA, APT14635.1, APT14636.1, fhs, tdk
One carbon pool by folate: glyA, folD, thyA, APT14635.1, APT14636.1, fhs
Thymidylate kinase, and Deoxyribonucleoside monophosphate biosynthetic process: APT14148.1, APT14272.1, tmk, APT14493.1, tdk
Riboflavin metabolism: ribD, APT13994.1, ribB, ribH, ribF, APT15259.1
Mixed, incl. NusB family, and PASTA domain: priA, fmt, rsmB, APT14551.1, pknB
Mixed, incl. Aminoacyl-tRNA synthetase, class I, conserved site, and rRNA processing: APT14141.1, APT14142.1, greA, APT14144.1, APT14145.1, trpS, APT14149.1, mgtA, metG, APT14152.1, rnmV, rsmA, APT14155.1, purR, APT14158.1
Mixed, incl. Methionyl/Leucyl tRNA synthetase, and Metal-dependent hydrolase: metG, APT14152.1, rnmV, rsmA, APT14155.1, purR
Mixed, incl. UmuC domain, and RNA polymerase binding: APT14141.1, APT14142.1, greA, APT14144.1, APT14145.1
Mixed, incl. ParB/Sulfiredoxin, and rRNA base methylation: ychF, APT15270.1, APT15271.1, APT15272.1, noc, rsmG
Mixed, incl. NAD biosynthetic process, and Histidine kinase: APT15048.1, APT15049.1, APT15050.1, APT15051.1, APT15054.1, tmcAL, rsfS, APT15057.1, nadD, yqeH, APT15060.1
NAD biosynthetic process, and Regulation of DNA replication: rsfS, APT15057.1, nadD, yqeH, APT15060.1
Mixed, incl. glycyl-tRNA aminoacylation, and Metallopeptidase activity: APT14670.1, APT14672.1, phoH, ybeY, recO, glyQ, glyS, dnaG, rpoD, APT14682.1, APT14683.1, pepT, APT14685.1, APT14686.1, APT14687.1, APT14688.1, APT14689.1, APT14690.1
Mixed, incl. glycyl-tRNA aminoacylation, and Sigma-70 region 2: APT14670.1, APT14672.1, phoH, ybeY, recO, glyQ, glyS, dnaG, rpoD, APT14682.1, APT14683.1, pepT
Mixed, incl. glycyl-tRNA aminoacylation, and Sigma-70 region 2: glyQ, glyS, dnaG, rpoD, APT14682.1, APT14683.1, pepT
Mixed, incl. Serine/threonine-protein kinase, and Aspartyl/glutamyl-tRNA amidotransferase subunit B-like: APT14670.1, APT14672.1, phoH, ybeY, recO
Mixed, incl. Sodium ion transport, and Transcription regulator HTH, GntR: APT14685.1, APT14686.1, APT14687.1, APT14688.1, APT14689.1
Mixed, incl. RNA (guanine-N7)-methylation, and Phenylalanly tRNA synthetase, tRNA-binding-domain: APT15080.1, trmB, APT15083.1, APT15084.1, APT15085.1
RelA/SpoT, and aminoacyl-tRNA editing activity: APT14438.1, ybaK, prmA, APT14661.1, APT14662.1, dtd
Ribosome: rplI, rpsR, rpmH, rpmE2, fusA, rplC, rplD, rplW, rplB, rpsS, rplV, rpsC, rplP, rpmC, rpsQ, rplN, rplX, rplE, rpsH, rplF, rplR, rpsE, rpmD, rplO, secY, infA, rpmJ, rpsM, rplQ, rplM, gltX, rplK, rplA, rplJ, rplL, rplU, rpmA, rpmB, rpsU, rpsA, rpmF, rpsT, rpsD, rplT, rpmI
Mixed, incl. Iron-sulfur cluster assembly, and Polyprenyl synthetase: APT14346.1, BUE77_RS03525, APT14524.1, APT14525.1, APT14526.1, sufC, sufD, sufS, APT14530.1, sufB, APT14532.1, efp, APT14537.1, nusB, xseA, xseB, APT14542.1, APT14543.1, recN
Mixed, incl. Iron-sulfur cluster assembly, and Cation homeostasis: BUE77_RS03525, APT14524.1, APT14525.1, APT14526.1, sufC, sufD, sufS, APT14530.1, sufB, APT14532.1
SUF system FeS cluster assembly, SufBD, and Cysteine metabolic process: sufC, sufD, sufS, APT14530.1, sufB
Mixed, incl. DNA catabolic process, and Host cell: efp, APT14537.1, nusB, xseA, xseB, APT14543.1, recN
